A KEGG organism pathway
Organism: Truepera radiovictrix (Prokaryotes > Bacteria > Deinococcota > Truepera)
Derived from the reference map by orthology, which does not show that the pathway is active here.

## Genes
Trad_R0003: 16S ribosomal RNA [K01977]
Trad_R0015: 16S ribosomal RNA [K01977]
Trad_R0004: 23S ribosomal RNA [K01980]
Trad_R0009: 23S ribosomal RNA [K01980]
Trad_R0005: 5S ribosomal RNA [K01985]
Trad_R0010: 5S ribosomal RNA [K01985]
Trad_2591: RNA binding S1 domain protein [K02945]
Trad_2784: ribosomal protein S2 [K02967]
Trad_1044: ribosomal protein S3 [K02982]
Trad_1065: ribosomal protein S4 [K02986]
Trad_1055: ribosomal protein S5 [K02988]
Trad_0008: ribosomal protein S6 [K02990]
Trad_1034: ribosomal protein S7 [K02992]
Trad_1052: ribosomal protein S8 [K02994]
Trad_1286: ribosomal protein S9 [K02996]
Trad_1037: ribosomal protein S10 [K02946]
Trad_1064: 30S ribosomal protein S11 [K02948]
Trad_1033: ribosomal protein S12 [K02950]
Trad_1063: 30S ribosomal protein S13 [K02952]
Trad_0495: ribosomal protein S14 [K02954]
Trad_1051: ribosomal protein S14 [K02954]
Trad_1621: ribosomal protein S15 [K02956]
Trad_0071: ribosomal protein S16 [K02959]
Trad_1047: 30S ribosomal protein S17 [K02961]
Trad_0006: ribosomal protein S18 [K02963]
Trad_1042: ribosomal protein S19 [K02965]
Trad_0865: ribosomal protein S20 [K02968]
Trad_2479: ribosomal protein L1 [K02863]
Trad_1041: ribosomal protein L2 [K02886]
Trad_1038: 50S ribosomal protein L3 [K02906]
Trad_1039: ribosomal protein L4/L1e [K02926]
Trad_1050: ribosomal protein L5 [K02931]
Trad_1053: ribosomal protein L6 [K02933]
Trad_0005: ribosomal protein L9 [K02939]
Trad_2478: ribosomal protein L10 [K02864]
Trad_2480: ribosomal protein L11 [K02867]
Trad_2477: ribosomal protein L7/L12 [K02935]
Trad_1287: ribosomal protein L13 [K02871]
Trad_1048: ribosomal protein L14 [K02874]
Trad_1057: ribosomal protein L15 [K02876]
Trad_1045: ribosomal protein L16 [K02878]
Trad_1067: ribosomal protein L17 [K02879]
Trad_1054: ribosomal protein L18 [K02881]
Trad_0021: ribosomal protein L19 [K02884]
Trad_1217: ribosomal protein L20 [K02887]
Trad_0022: ribosomal protein L21 [K02888]
Trad_1043: ribosomal protein L22 [K02890]
Trad_1040: Ribosomal protein L25/L23 [K02892]
Trad_1049: ribosomal protein L24 [K02895]
Trad_2152: ribosomal 5S rRNA E-loop binding protein Ctc/L25/TL5 [K02897]
Trad_0023: ribosomal protein L27 [K02899]
Trad_0389: ribosomal protein L28 [K02902]
Trad_0856: ribosomal protein L28 [K02902]
Trad_1046: ribosomal protein L29 [K02904]
Trad_1056: ribosomal protein L30 [K02907]
Trad_0779: ribosomal protein L31 [K02909]
Trad_2790: ribosomal protein L32 [K02911]
Trad_0491: ribosomal protein L33 [K02913]
Trad_2483: ribosomal protein L33 [K02913]
Trad_0367: ribosomal protein L34 [K02914]
Trad_1216: ribosomal protein L35 [K02916]
Trad_1062: ribosomal protein L36 [K02919]

The pathway described above: Ribosome - Truepera radiovictrix
KEGG pathway tra03010
Class: Genetic Information Processing > Translation
